# Appbp2
Organism: Mus musculus (translated from human by orthology)
Evidence: text mining, prediction, high-throughput screens or automatic expansion of pathway diagrams; not curated as such by hand
Identifier: Q9DAX9
Protein name: Amyloid protein-binding protein 2

Text-mined or predicted regulation:
Transcription factors without a cited paper, each regulates transcription of Appbp2: Batf, Ep300, Mef2a [ENCODE-distal]; Cebpa, E2f4, Egr1, Esr1, Ets1, Foxa1, Gata3, Hnf4a, Stat1, Tfap2c, Tp53, Znf263 [PAZAR, DoRothEA confidence D]; Ctcf, E2f1, Myc [ENCODE-proximal]; Ncoa1 [ARACNe-GTEx, ReMap, DoRothEA confidence C]; Ncoa2, Nr5a2, Znf318 [ReMap, DoRothEA confidence D]